Glycerolipid metabolism in Clupea harengus

Class: Lipid metabolism. Proteins placed by automatic annotation (unreviewed entries).

Member: diacylglycerol kinase (ATP) (EC 2.7.1.107). Genes: dgkh (A0A6P8ELV1), si:dkey-172j4.3 (A0A6P8GQ10), LOC105909302 (A0A8M1KL52)
  a 1,2-diacyl-sn-glycerol + ATP = a 1,2-diacyl-sn-glycero-3-phosphate + ADP + H(+) [RHEA:10272]
  1,2-di-(9Z-octadecenoyl)-sn-glycerol + ATP = 1,2-di-(9Z-octadecenoyl)-sn-glycero-3-phosphate + ADP + H(+) [RHEA:40327]
Member: diacylglycerol kinase (ATP) (EC 2.7.1.107). Genes: dgkza (A0A6P8FPQ4), dgki (A0A6P8GIP4)
  a 1,2-diacyl-sn-glycerol + ATP = a 1,2-diacyl-sn-glycero-3-phosphate + ADP + H(+) [RHEA:10272]
  1,2-di-(9Z-octadecenoyl)-sn-glycerol + ATP = 1,2-di-(9Z-octadecenoyl)-sn-glycero-3-phosphate + ADP + H(+) [RHEA:40327]
  1-octadecanoyl-2-(5Z,8Z,11Z,14Z-eicosatetraenoyl)-sn-glycerol + ATP = 1-octadecanoyl-2-(5Z,8Z,11Z,14Z-eicosatetraenoyl)-sn-glycero-3-phosphate + ADP + H(+) [RHEA:40323]
Member: diacylglycerol kinase (ATP) (EC 2.7.1.107). Genes: dgkab (A0A6P8FK71), LOC105893156 (A0A6P8GT47)
  a 1,2-diacyl-sn-glycerol + ATP = a 1,2-diacyl-sn-glycero-3-phosphate + ADP + H(+) [RHEA:10272]
  1,2-di-(9Z-octadecenoyl)-sn-glycerol + ATP = 1,2-di-(9Z-octadecenoyl)-sn-glycero-3-phosphate + ADP + H(+) [RHEA:40327]
  1-octadecanoyl-2-(5Z,8Z,11Z,14Z-eicosatetraenoyl)-sn-glycerol + ATP = 1-octadecanoyl-2-(5Z,8Z,11Z,14Z-eicosatetraenoyl)-sn-glycero-3-phosphate + ADP + H(+) [RHEA:40323]
  1,2-didecanoyl-sn-glycerol + ATP = 1,2-didecanoyl-sn-glycero-3-phosphate + ADP + H(+) [RHEA:43428]
Member: diacylglycerol kinase (ATP) (EC 2.7.1.107); alkylglycerol kinase (EC 2.7.1.93). Genes: dgkza (A0A6P8FHR5)
  a 1,2-diacyl-sn-glycerol + ATP = a 1,2-diacyl-sn-glycero-3-phosphate + ADP + H(+) [RHEA:10272]
  1,2-di-(9Z-octadecenoyl)-sn-glycerol + ATP = 1,2-di-(9Z-octadecenoyl)-sn-glycero-3-phosphate + ADP + H(+) [RHEA:40327]
  1-octadecanoyl-2-(5Z,8Z,11Z,14Z-eicosatetraenoyl)-sn-glycerol + ATP = 1-octadecanoyl-2-(5Z,8Z,11Z,14Z-eicosatetraenoyl)-sn-glycero-3-phosphate + ADP + H(+) [RHEA:40323]
  1,2-didecanoyl-sn-glycerol + ATP = 1,2-didecanoyl-sn-glycero-3-phosphate + ADP + H(+) [RHEA:43428]
  a 1-O-alkyl-sn-glycerol + ATP = a 1-O-alkyl-sn-glycero-3-phosphate + ADP + H(+) [RHEA:16937]
  1-O-hexadecyl-sn-glycerol + ATP = 1-O-hexadecyl-sn-glycero-3-phosphate + ADP + H(+) [RHEA:41672]
  1-O-hexadecyl-2-acetyl-sn-glycerol + ATP = 1-O-hexadecyl-2-acetyl-sn-glycero-3-phosphate + ADP + H(+) [RHEA:41676]
  1-O-alkyl-2-acyl-sn-glycerol + ATP = 1-O-alkyl-2-acyl-sn-glycero-3-phosphate + ADP + H(+) [RHEA:44072]
  1-O-hexadecyl-2-(5Z,8Z,11Z,14Z-eicosatetraenoyl)-sn-glycerol + ATP = 1-O-hexadecyl-2-(5Z,8Z,11Z,14Z-eicosatetraenoyl)-sn-glycero-3-phosphate + ADP + H(+) [RHEA:40403]
  1-hexadecanoyl-2-(9Z-octadecenoyl)-sn-glycerol + ATP = 1-hexadecanoyl-2-(9Z-octadecenoyl)-sn-glycero-3-phosphate + ADP + H(+) [RHEA:43416]
  1-O-hexadecyl-2-(9Z-octadecenoyl)-sn-glycerol + ATP = 1-O-hexadecyl-2-(9Z-octadecenoyl)-sn-glycero-3-phosphate + ADP + H(+) [RHEA:40407]
  1-hexadecanoyl-2-(5Z,8Z,11Z,14Z-eicosatetraenoyl)-sn-glycerol + ATP = 1-hexadecanoyl-2-(5Z,8Z,11Z,14Z-eicosatetraenoyl)-sn-glycero-3-phosphate + ADP + H(+) [RHEA:40335]
  1,2-di-(5Z,8Z,11Z,14Z)-eicosatetraenoyl-sn-glycerol + ATP = 1,2-di-(5Z,8Z,11Z,14Z)-eicosatetraenoyl-sn-glycero-3-phosphate + ADP + H(+) [RHEA:40351]
  1-eicosanoyl-2-(5Z,8Z,11Z,14Z)-eicosatetraenoyl-sn-glycerol + ATP = 1-eicosanoyl-2-(5Z,8Z,11Z,14Z)-eicosatetraenoyl-sn-glycero-3-phosphate + ADP + H(+) [RHEA:40331]
  1-octadecanoyl-2-(9Z-octadecenoyl)-sn-glycerol + ATP = 1-octadecanoyl-2-(9Z-octadecenoyl)-sn-glycero-3-phosphate + ADP + H(+) [RHEA:43424]
  1,2-ditetradecanoyl-sn-glycerol + ATP = 1,2-ditetradecanoyl-sn-glycero-3-phosphate + ADP + H(+) [RHEA:43444]
  1-(9Z-octadecenoyl)-2-hexadecanoyl-sn-glycerol + ATP = 1-(9Z)-octadecenoyl-2-hexadecanoyl-sn-glycero-3-phosphate + ADP + H(+) [RHEA:43420]
  1-octadecanoyl-2-(4Z,7Z,10Z,13Z,16Z,19Z-docosahexaenoyl)-sn-glycerol + ATP = 1-octadecanoyl-2-(4Z,7Z,10Z,13Z,16Z,19Z-docosahexaenoyl)-sn-glycero-3-phosphate + ADP + H(+) [RHEA:40359]
Member: diacylglycerol kinase (ATP) (EC 2.7.1.107); alkylglycerol kinase (EC 2.7.1.93). Genes: dgkza (A0A6P8FPA0)
  a 1,2-diacyl-sn-glycerol + ATP = a 1,2-diacyl-sn-glycero-3-phosphate + ADP + H(+) [RHEA:10272]
  1,2-di-(9Z-octadecenoyl)-sn-glycerol + ATP = 1,2-di-(9Z-octadecenoyl)-sn-glycero-3-phosphate + ADP + H(+) [RHEA:40327]
  1-octadecanoyl-2-(5Z,8Z,11Z,14Z-eicosatetraenoyl)-sn-glycerol + ATP = 1-octadecanoyl-2-(5Z,8Z,11Z,14Z-eicosatetraenoyl)-sn-glycero-3-phosphate + ADP + H(+) [RHEA:40323]
  1,2-didecanoyl-sn-glycerol + ATP = 1,2-didecanoyl-sn-glycero-3-phosphate + ADP + H(+) [RHEA:43428]
  a 1-O-alkyl-sn-glycerol + ATP = a 1-O-alkyl-sn-glycero-3-phosphate + ADP + H(+) [RHEA:16937]
  1-O-hexadecyl-sn-glycerol + ATP = 1-O-hexadecyl-sn-glycero-3-phosphate + ADP + H(+) [RHEA:41672]
  1-O-alkyl-2-acyl-sn-glycerol + ATP = 1-O-alkyl-2-acyl-sn-glycero-3-phosphate + ADP + H(+) [RHEA:44072]
  1-O-hexadecyl-2-acetyl-sn-glycerol + ATP = 1-O-hexadecyl-2-acetyl-sn-glycero-3-phosphate + ADP + H(+) [RHEA:41676]
  1-O-hexadecyl-2-(9Z-octadecenoyl)-sn-glycerol + ATP = 1-O-hexadecyl-2-(9Z-octadecenoyl)-sn-glycero-3-phosphate + ADP + H(+) [RHEA:40407]
  1-O-hexadecyl-2-(5Z,8Z,11Z,14Z-eicosatetraenoyl)-sn-glycerol + ATP = 1-O-hexadecyl-2-(5Z,8Z,11Z,14Z-eicosatetraenoyl)-sn-glycero-3-phosphate + ADP + H(+) [RHEA:40403]
  1-hexadecanoyl-2-(9Z-octadecenoyl)-sn-glycerol + ATP = 1-hexadecanoyl-2-(9Z-octadecenoyl)-sn-glycero-3-phosphate + ADP + H(+) [RHEA:43416]
  1-eicosanoyl-2-(5Z,8Z,11Z,14Z)-eicosatetraenoyl-sn-glycerol + ATP = 1-eicosanoyl-2-(5Z,8Z,11Z,14Z)-eicosatetraenoyl-sn-glycero-3-phosphate + ADP + H(+) [RHEA:40331]
  1,2-di-(5Z,8Z,11Z,14Z)-eicosatetraenoyl-sn-glycerol + ATP = 1,2-di-(5Z,8Z,11Z,14Z)-eicosatetraenoyl-sn-glycero-3-phosphate + ADP + H(+) [RHEA:40351]
  1-hexadecanoyl-2-(5Z,8Z,11Z,14Z-eicosatetraenoyl)-sn-glycerol + ATP = 1-hexadecanoyl-2-(5Z,8Z,11Z,14Z-eicosatetraenoyl)-sn-glycero-3-phosphate + ADP + H(+) [RHEA:40335]
  1,2-ditetradecanoyl-sn-glycerol + ATP = 1,2-ditetradecanoyl-sn-glycero-3-phosphate + ADP + H(+) [RHEA:43444]
  1-(9Z-octadecenoyl)-2-hexadecanoyl-sn-glycerol + ATP = 1-(9Z)-octadecenoyl-2-hexadecanoyl-sn-glycero-3-phosphate + ADP + H(+) [RHEA:43420]
  1-octadecanoyl-2-(4Z,7Z,10Z,13Z,16Z,19Z-docosahexaenoyl)-sn-glycerol + ATP = 1-octadecanoyl-2-(4Z,7Z,10Z,13Z,16Z,19Z-docosahexaenoyl)-sn-glycero-3-phosphate + ADP + H(+) [RHEA:40359]
  1-octadecanoyl-2-(9Z-octadecenoyl)-sn-glycerol + ATP = 1-octadecanoyl-2-(9Z-octadecenoyl)-sn-glycero-3-phosphate + ADP + H(+) [RHEA:43424]
Member: diacylglycerol kinase (ATP) (EC 2.7.1.107); alkylglycerol kinase (EC 2.7.1.93). Genes: dgkza (A0A6P8FPQ0)
  a 1,2-diacyl-sn-glycerol + ATP = a 1,2-diacyl-sn-glycero-3-phosphate + ADP + H(+) [RHEA:10272]
  1,2-di-(9Z-octadecenoyl)-sn-glycerol + ATP = 1,2-di-(9Z-octadecenoyl)-sn-glycero-3-phosphate + ADP + H(+) [RHEA:40327]
  1-octadecanoyl-2-(5Z,8Z,11Z,14Z-eicosatetraenoyl)-sn-glycerol + ATP = 1-octadecanoyl-2-(5Z,8Z,11Z,14Z-eicosatetraenoyl)-sn-glycero-3-phosphate + ADP + H(+) [RHEA:40323]
  1,2-didecanoyl-sn-glycerol + ATP = 1,2-didecanoyl-sn-glycero-3-phosphate + ADP + H(+) [RHEA:43428]
  a 1-O-alkyl-sn-glycerol + ATP = a 1-O-alkyl-sn-glycero-3-phosphate + ADP + H(+) [RHEA:16937]
  1-O-alkyl-2-acyl-sn-glycerol + ATP = 1-O-alkyl-2-acyl-sn-glycero-3-phosphate + ADP + H(+) [RHEA:44072]
  1-O-hexadecyl-sn-glycerol + ATP = 1-O-hexadecyl-sn-glycero-3-phosphate + ADP + H(+) [RHEA:41672]
  1-O-hexadecyl-2-acetyl-sn-glycerol + ATP = 1-O-hexadecyl-2-acetyl-sn-glycero-3-phosphate + ADP + H(+) [RHEA:41676]
  1-O-hexadecyl-2-(5Z,8Z,11Z,14Z-eicosatetraenoyl)-sn-glycerol + ATP = 1-O-hexadecyl-2-(5Z,8Z,11Z,14Z-eicosatetraenoyl)-sn-glycero-3-phosphate + ADP + H(+) [RHEA:40403]
  1-hexadecanoyl-2-(9Z-octadecenoyl)-sn-glycerol + ATP = 1-hexadecanoyl-2-(9Z-octadecenoyl)-sn-glycero-3-phosphate + ADP + H(+) [RHEA:43416]
  1-O-hexadecyl-2-(9Z-octadecenoyl)-sn-glycerol + ATP = 1-O-hexadecyl-2-(9Z-octadecenoyl)-sn-glycero-3-phosphate + ADP + H(+) [RHEA:40407]
  1-hexadecanoyl-2-(5Z,8Z,11Z,14Z-eicosatetraenoyl)-sn-glycerol + ATP = 1-hexadecanoyl-2-(5Z,8Z,11Z,14Z-eicosatetraenoyl)-sn-glycero-3-phosphate + ADP + H(+) [RHEA:40335]
  1-eicosanoyl-2-(5Z,8Z,11Z,14Z)-eicosatetraenoyl-sn-glycerol + ATP = 1-eicosanoyl-2-(5Z,8Z,11Z,14Z)-eicosatetraenoyl-sn-glycero-3-phosphate + ADP + H(+) [RHEA:40331]
  1,2-di-(5Z,8Z,11Z,14Z)-eicosatetraenoyl-sn-glycerol + ATP = 1,2-di-(5Z,8Z,11Z,14Z)-eicosatetraenoyl-sn-glycero-3-phosphate + ADP + H(+) [RHEA:40351]
  1-octadecanoyl-2-(9Z-octadecenoyl)-sn-glycerol + ATP = 1-octadecanoyl-2-(9Z-octadecenoyl)-sn-glycero-3-phosphate + ADP + H(+) [RHEA:43424]
  1-octadecanoyl-2-(4Z,7Z,10Z,13Z,16Z,19Z-docosahexaenoyl)-sn-glycerol + ATP = 1-octadecanoyl-2-(4Z,7Z,10Z,13Z,16Z,19Z-docosahexaenoyl)-sn-glycero-3-phosphate + ADP + H(+) [RHEA:40359]
  1-(9Z-octadecenoyl)-2-hexadecanoyl-sn-glycerol + ATP = 1-(9Z)-octadecenoyl-2-hexadecanoyl-sn-glycero-3-phosphate + ADP + H(+) [RHEA:43420]
  1,2-ditetradecanoyl-sn-glycerol + ATP = 1,2-ditetradecanoyl-sn-glycero-3-phosphate + ADP + H(+) [RHEA:43444]
Member: diacylglycerol kinase (ATP) (EC 2.7.1.107); alkylglycerol kinase (EC 2.7.1.93). Genes: dgkza (A0A6P8FA64)
  a 1,2-diacyl-sn-glycerol + ATP = a 1,2-diacyl-sn-glycero-3-phosphate + ADP + H(+) [RHEA:10272]
  1,2-di-(9Z-octadecenoyl)-sn-glycerol + ATP = 1,2-di-(9Z-octadecenoyl)-sn-glycero-3-phosphate + ADP + H(+) [RHEA:40327]
  1-octadecanoyl-2-(5Z,8Z,11Z,14Z-eicosatetraenoyl)-sn-glycerol + ATP = 1-octadecanoyl-2-(5Z,8Z,11Z,14Z-eicosatetraenoyl)-sn-glycero-3-phosphate + ADP + H(+) [RHEA:40323]
  1,2-didecanoyl-sn-glycerol + ATP = 1,2-didecanoyl-sn-glycero-3-phosphate + ADP + H(+) [RHEA:43428]
  1-O-hexadecyl-2-acetyl-sn-glycerol + ATP = 1-O-hexadecyl-2-acetyl-sn-glycero-3-phosphate + ADP + H(+) [RHEA:41676]
  a 1-O-alkyl-sn-glycerol + ATP = a 1-O-alkyl-sn-glycero-3-phosphate + ADP + H(+) [RHEA:16937]
  1-O-hexadecyl-sn-glycerol + ATP = 1-O-hexadecyl-sn-glycero-3-phosphate + ADP + H(+) [RHEA:41672]
  1-O-alkyl-2-acyl-sn-glycerol + ATP = 1-O-alkyl-2-acyl-sn-glycero-3-phosphate + ADP + H(+) [RHEA:44072]
  1-O-hexadecyl-2-(9Z-octadecenoyl)-sn-glycerol + ATP = 1-O-hexadecyl-2-(9Z-octadecenoyl)-sn-glycero-3-phosphate + ADP + H(+) [RHEA:40407]
  1-O-hexadecyl-2-(5Z,8Z,11Z,14Z-eicosatetraenoyl)-sn-glycerol + ATP = 1-O-hexadecyl-2-(5Z,8Z,11Z,14Z-eicosatetraenoyl)-sn-glycero-3-phosphate + ADP + H(+) [RHEA:40403]
  1-hexadecanoyl-2-(9Z-octadecenoyl)-sn-glycerol + ATP = 1-hexadecanoyl-2-(9Z-octadecenoyl)-sn-glycero-3-phosphate + ADP + H(+) [RHEA:43416]
  1-eicosanoyl-2-(5Z,8Z,11Z,14Z)-eicosatetraenoyl-sn-glycerol + ATP = 1-eicosanoyl-2-(5Z,8Z,11Z,14Z)-eicosatetraenoyl-sn-glycero-3-phosphate + ADP + H(+) [RHEA:40331]
  1,2-di-(5Z,8Z,11Z,14Z)-eicosatetraenoyl-sn-glycerol + ATP = 1,2-di-(5Z,8Z,11Z,14Z)-eicosatetraenoyl-sn-glycero-3-phosphate + ADP + H(+) [RHEA:40351]
  1-hexadecanoyl-2-(5Z,8Z,11Z,14Z-eicosatetraenoyl)-sn-glycerol + ATP = 1-hexadecanoyl-2-(5Z,8Z,11Z,14Z-eicosatetraenoyl)-sn-glycero-3-phosphate + ADP + H(+) [RHEA:40335]
  1,2-ditetradecanoyl-sn-glycerol + ATP = 1,2-ditetradecanoyl-sn-glycero-3-phosphate + ADP + H(+) [RHEA:43444]
  1-(9Z-octadecenoyl)-2-hexadecanoyl-sn-glycerol + ATP = 1-(9Z)-octadecenoyl-2-hexadecanoyl-sn-glycero-3-phosphate + ADP + H(+) [RHEA:43420]
  1-octadecanoyl-2-(9Z-octadecenoyl)-sn-glycerol + ATP = 1-octadecanoyl-2-(9Z-octadecenoyl)-sn-glycero-3-phosphate + ADP + H(+) [RHEA:43424]
  1-octadecanoyl-2-(4Z,7Z,10Z,13Z,16Z,19Z-docosahexaenoyl)-sn-glycerol + ATP = 1-octadecanoyl-2-(4Z,7Z,10Z,13Z,16Z,19Z-docosahexaenoyl)-sn-glycero-3-phosphate + ADP + H(+) [RHEA:40359]
Member: diacylglycerol kinase (ATP) (EC 2.7.1.107); alkylglycerol kinase (EC 2.7.1.93). Genes: dgkza (A0A6P8FA59)
  a 1,2-diacyl-sn-glycerol + ATP = a 1,2-diacyl-sn-glycero-3-phosphate + ADP + H(+) [RHEA:10272]
  1,2-di-(9Z-octadecenoyl)-sn-glycerol + ATP = 1,2-di-(9Z-octadecenoyl)-sn-glycero-3-phosphate + ADP + H(+) [RHEA:40327]
  1-octadecanoyl-2-(5Z,8Z,11Z,14Z-eicosatetraenoyl)-sn-glycerol + ATP = 1-octadecanoyl-2-(5Z,8Z,11Z,14Z-eicosatetraenoyl)-sn-glycero-3-phosphate + ADP + H(+) [RHEA:40323]
  1,2-didecanoyl-sn-glycerol + ATP = 1,2-didecanoyl-sn-glycero-3-phosphate + ADP + H(+) [RHEA:43428]
  1-O-hexadecyl-2-acetyl-sn-glycerol + ATP = 1-O-hexadecyl-2-acetyl-sn-glycero-3-phosphate + ADP + H(+) [RHEA:41676]
  1-O-hexadecyl-sn-glycerol + ATP = 1-O-hexadecyl-sn-glycero-3-phosphate + ADP + H(+) [RHEA:41672]
  a 1-O-alkyl-sn-glycerol + ATP = a 1-O-alkyl-sn-glycero-3-phosphate + ADP + H(+) [RHEA:16937]
  1-O-alkyl-2-acyl-sn-glycerol + ATP = 1-O-alkyl-2-acyl-sn-glycero-3-phosphate + ADP + H(+) [RHEA:44072]
  1-O-hexadecyl-2-(5Z,8Z,11Z,14Z-eicosatetraenoyl)-sn-glycerol + ATP = 1-O-hexadecyl-2-(5Z,8Z,11Z,14Z-eicosatetraenoyl)-sn-glycero-3-phosphate + ADP + H(+) [RHEA:40403]
  1-hexadecanoyl-2-(9Z-octadecenoyl)-sn-glycerol + ATP = 1-hexadecanoyl-2-(9Z-octadecenoyl)-sn-glycero-3-phosphate + ADP + H(+) [RHEA:43416]
  1-O-hexadecyl-2-(9Z-octadecenoyl)-sn-glycerol + ATP = 1-O-hexadecyl-2-(9Z-octadecenoyl)-sn-glycero-3-phosphate + ADP + H(+) [RHEA:40407]
  1-eicosanoyl-2-(5Z,8Z,11Z,14Z)-eicosatetraenoyl-sn-glycerol + ATP = 1-eicosanoyl-2-(5Z,8Z,11Z,14Z)-eicosatetraenoyl-sn-glycero-3-phosphate + ADP + H(+) [RHEA:40331]
  1,2-di-(5Z,8Z,11Z,14Z)-eicosatetraenoyl-sn-glycerol + ATP = 1,2-di-(5Z,8Z,11Z,14Z)-eicosatetraenoyl-sn-glycero-3-phosphate + ADP + H(+) [RHEA:40351]
  1-hexadecanoyl-2-(5Z,8Z,11Z,14Z-eicosatetraenoyl)-sn-glycerol + ATP = 1-hexadecanoyl-2-(5Z,8Z,11Z,14Z-eicosatetraenoyl)-sn-glycero-3-phosphate + ADP + H(+) [RHEA:40335]
  1-octadecanoyl-2-(4Z,7Z,10Z,13Z,16Z,19Z-docosahexaenoyl)-sn-glycerol + ATP = 1-octadecanoyl-2-(4Z,7Z,10Z,13Z,16Z,19Z-docosahexaenoyl)-sn-glycero-3-phosphate + ADP + H(+) [RHEA:40359]
  1-octadecanoyl-2-(9Z-octadecenoyl)-sn-glycerol + ATP = 1-octadecanoyl-2-(9Z-octadecenoyl)-sn-glycero-3-phosphate + ADP + H(+) [RHEA:43424]
  1-(9Z-octadecenoyl)-2-hexadecanoyl-sn-glycerol + ATP = 1-(9Z)-octadecenoyl-2-hexadecanoyl-sn-glycero-3-phosphate + ADP + H(+) [RHEA:43420]
  1,2-ditetradecanoyl-sn-glycerol + ATP = 1,2-ditetradecanoyl-sn-glycero-3-phosphate + ADP + H(+) [RHEA:43444]
Member: diacylglycerol kinase (ATP) (EC 2.7.1.107); alkylglycerol kinase (EC 2.7.1.93). Genes: dgkza (A0A6P8FHQ6)
  a 1,2-diacyl-sn-glycerol + ATP = a 1,2-diacyl-sn-glycero-3-phosphate + ADP + H(+) [RHEA:10272]
  1,2-di-(9Z-octadecenoyl)-sn-glycerol + ATP = 1,2-di-(9Z-octadecenoyl)-sn-glycero-3-phosphate + ADP + H(+) [RHEA:40327]
  1-octadecanoyl-2-(5Z,8Z,11Z,14Z-eicosatetraenoyl)-sn-glycerol + ATP = 1-octadecanoyl-2-(5Z,8Z,11Z,14Z-eicosatetraenoyl)-sn-glycero-3-phosphate + ADP + H(+) [RHEA:40323]
  1,2-didecanoyl-sn-glycerol + ATP = 1,2-didecanoyl-sn-glycero-3-phosphate + ADP + H(+) [RHEA:43428]
  1-O-alkyl-2-acyl-sn-glycerol + ATP = 1-O-alkyl-2-acyl-sn-glycero-3-phosphate + ADP + H(+) [RHEA:44072]
  a 1-O-alkyl-sn-glycerol + ATP = a 1-O-alkyl-sn-glycero-3-phosphate + ADP + H(+) [RHEA:16937]
  1-O-hexadecyl-sn-glycerol + ATP = 1-O-hexadecyl-sn-glycero-3-phosphate + ADP + H(+) [RHEA:41672]
  1-O-hexadecyl-2-acetyl-sn-glycerol + ATP = 1-O-hexadecyl-2-acetyl-sn-glycero-3-phosphate + ADP + H(+) [RHEA:41676]
  1-O-hexadecyl-2-(5Z,8Z,11Z,14Z-eicosatetraenoyl)-sn-glycerol + ATP = 1-O-hexadecyl-2-(5Z,8Z,11Z,14Z-eicosatetraenoyl)-sn-glycero-3-phosphate + ADP + H(+) [RHEA:40403]
  1-hexadecanoyl-2-(9Z-octadecenoyl)-sn-glycerol + ATP = 1-hexadecanoyl-2-(9Z-octadecenoyl)-sn-glycero-3-phosphate + ADP + H(+) [RHEA:43416]
  1-O-hexadecyl-2-(9Z-octadecenoyl)-sn-glycerol + ATP = 1-O-hexadecyl-2-(9Z-octadecenoyl)-sn-glycero-3-phosphate + ADP + H(+) [RHEA:40407]
  1-hexadecanoyl-2-(5Z,8Z,11Z,14Z-eicosatetraenoyl)-sn-glycerol + ATP = 1-hexadecanoyl-2-(5Z,8Z,11Z,14Z-eicosatetraenoyl)-sn-glycero-3-phosphate + ADP + H(+) [RHEA:40335]
  1,2-di-(5Z,8Z,11Z,14Z)-eicosatetraenoyl-sn-glycerol + ATP = 1,2-di-(5Z,8Z,11Z,14Z)-eicosatetraenoyl-sn-glycero-3-phosphate + ADP + H(+) [RHEA:40351]
  1-eicosanoyl-2-(5Z,8Z,11Z,14Z)-eicosatetraenoyl-sn-glycerol + ATP = 1-eicosanoyl-2-(5Z,8Z,11Z,14Z)-eicosatetraenoyl-sn-glycero-3-phosphate + ADP + H(+) [RHEA:40331]
  1-octadecanoyl-2-(9Z-octadecenoyl)-sn-glycerol + ATP = 1-octadecanoyl-2-(9Z-octadecenoyl)-sn-glycero-3-phosphate + ADP + H(+) [RHEA:43424]
  1-octadecanoyl-2-(4Z,7Z,10Z,13Z,16Z,19Z-docosahexaenoyl)-sn-glycerol + ATP = 1-octadecanoyl-2-(4Z,7Z,10Z,13Z,16Z,19Z-docosahexaenoyl)-sn-glycero-3-phosphate + ADP + H(+) [RHEA:40359]
  1,2-ditetradecanoyl-sn-glycerol + ATP = 1,2-ditetradecanoyl-sn-glycero-3-phosphate + ADP + H(+) [RHEA:43444]
  1-(9Z-octadecenoyl)-2-hexadecanoyl-sn-glycerol + ATP = 1-(9Z)-octadecenoyl-2-hexadecanoyl-sn-glycero-3-phosphate + ADP + H(+) [RHEA:43420]
Member: diacylglycerol kinase (ATP) (EC 2.7.1.107); alkylglycerol kinase (EC 2.7.1.93). Genes: dgkza (A0A6P8FQI3)
  a 1,2-diacyl-sn-glycerol + ATP = a 1,2-diacyl-sn-glycero-3-phosphate + ADP + H(+) [RHEA:10272]
  1,2-di-(9Z-octadecenoyl)-sn-glycerol + ATP = 1,2-di-(9Z-octadecenoyl)-sn-glycero-3-phosphate + ADP + H(+) [RHEA:40327]
  1-octadecanoyl-2-(5Z,8Z,11Z,14Z-eicosatetraenoyl)-sn-glycerol + ATP = 1-octadecanoyl-2-(5Z,8Z,11Z,14Z-eicosatetraenoyl)-sn-glycero-3-phosphate + ADP + H(+) [RHEA:40323]
  1,2-didecanoyl-sn-glycerol + ATP = 1,2-didecanoyl-sn-glycero-3-phosphate + ADP + H(+) [RHEA:43428]
  1-O-alkyl-2-acyl-sn-glycerol + ATP = 1-O-alkyl-2-acyl-sn-glycero-3-phosphate + ADP + H(+) [RHEA:44072]
  a 1-O-alkyl-sn-glycerol + ATP = a 1-O-alkyl-sn-glycero-3-phosphate + ADP + H(+) [RHEA:16937]
  1-O-hexadecyl-2-acetyl-sn-glycerol + ATP = 1-O-hexadecyl-2-acetyl-sn-glycero-3-phosphate + ADP + H(+) [RHEA:41676]
  1-O-hexadecyl-sn-glycerol + ATP = 1-O-hexadecyl-sn-glycero-3-phosphate + ADP + H(+) [RHEA:41672]
  1-O-hexadecyl-2-(5Z,8Z,11Z,14Z-eicosatetraenoyl)-sn-glycerol + ATP = 1-O-hexadecyl-2-(5Z,8Z,11Z,14Z-eicosatetraenoyl)-sn-glycero-3-phosphate + ADP + H(+) [RHEA:40403]
  1-hexadecanoyl-2-(9Z-octadecenoyl)-sn-glycerol + ATP = 1-hexadecanoyl-2-(9Z-octadecenoyl)-sn-glycero-3-phosphate + ADP + H(+) [RHEA:43416]
  1-O-hexadecyl-2-(9Z-octadecenoyl)-sn-glycerol + ATP = 1-O-hexadecyl-2-(9Z-octadecenoyl)-sn-glycero-3-phosphate + ADP + H(+) [RHEA:40407]
  1-hexadecanoyl-2-(5Z,8Z,11Z,14Z-eicosatetraenoyl)-sn-glycerol + ATP = 1-hexadecanoyl-2-(5Z,8Z,11Z,14Z-eicosatetraenoyl)-sn-glycero-3-phosphate + ADP + H(+) [RHEA:40335]
  1-eicosanoyl-2-(5Z,8Z,11Z,14Z)-eicosatetraenoyl-sn-glycerol + ATP = 1-eicosanoyl-2-(5Z,8Z,11Z,14Z)-eicosatetraenoyl-sn-glycero-3-phosphate + ADP + H(+) [RHEA:40331]
  1,2-di-(5Z,8Z,11Z,14Z)-eicosatetraenoyl-sn-glycerol + ATP = 1,2-di-(5Z,8Z,11Z,14Z)-eicosatetraenoyl-sn-glycero-3-phosphate + ADP + H(+) [RHEA:40351]
  1,2-ditetradecanoyl-sn-glycerol + ATP = 1,2-ditetradecanoyl-sn-glycero-3-phosphate + ADP + H(+) [RHEA:43444]
  1-octadecanoyl-2-(9Z-octadecenoyl)-sn-glycerol + ATP = 1-octadecanoyl-2-(9Z-octadecenoyl)-sn-glycero-3-phosphate + ADP + H(+) [RHEA:43424]
  1-(9Z-octadecenoyl)-2-hexadecanoyl-sn-glycerol + ATP = 1-(9Z)-octadecenoyl-2-hexadecanoyl-sn-glycero-3-phosphate + ADP + H(+) [RHEA:43420]
  1-octadecanoyl-2-(4Z,7Z,10Z,13Z,16Z,19Z-docosahexaenoyl)-sn-glycerol + ATP = 1-octadecanoyl-2-(4Z,7Z,10Z,13Z,16Z,19Z-docosahexaenoyl)-sn-glycero-3-phosphate + ADP + H(+) [RHEA:40359]
Member: retinol O-fatty-acyltransferase (EC 2.3.1.76); diacylglycerol O-acyltransferase (EC 2.3.1.20). Genes: dgat1a (A0A6P3W4Y0)
  hexadecan-1-ol + hexadecanoyl-CoA = hexadecyl hexadecanoate + CoA [RHEA:38167]
  hexadecane-1,2-diol + hexadecanoyl-CoA = 2-hydroxyhexadecyl hexadecanoate + CoA [RHEA:38171]
  1,3-di-(9Z-octadecenoyl)-glycerol + (9Z)-octadecenoyl-CoA = 1,2,3-tri-(9Z-octadecenoyl)-glycerol + CoA [RHEA:38435]
  13-cis-retinol + hexadecanoyl-CoA = 13-cis-retinyl hexadecanoate + CoA [RHEA:55296]
  all-trans-retinol + an acyl-CoA = an all-trans-retinyl ester + CoA [RHEA:11488]
  2-(9Z-octadecenoyl)-glycerol + hexadecanoyl-CoA = 1-hexadecanoyl-2-(9Z-octadecenoyl)-sn-glycerol + CoA [RHEA:38071]
  1-O-(9Z-octadecenyl)-glycerol + (9Z)-octadecenoyl-CoA = 1-O-(9Z-octadecyl)-3-(9Z-octadecenoyl)-glycerol + CoA [RHEA:55340]
  hexadecane-1,2-diol + 2 hexadecanoyl-CoA = 1,2-O,O-dihexadecanoyl-1,2-hexadecanediol + 2 CoA [RHEA:38211]
  an acyl-CoA + a 1,2-diacyl-sn-glycerol = a triacyl-sn-glycerol + CoA [RHEA:10868]
  1,2-di-(9Z-octadecenoyl)-glycerol + (9Z)-octadecenoate + H(+) = 1,2,3-tri-(9Z-octadecenoyl)-glycerol + H2O [RHEA:38379]
  1-O-(9Z-octadecyl)-3-(9Z-octadecenoyl)-glycerol + (9Z)-octadecenoyl-CoA = 1-O-(9Z-octadecenyl)-2,3-di-(9Z-octadecenoyl)glycerol + CoA [RHEA:55344]
  all-trans-retinol + hexadecanoyl-CoA = all-trans-retinyl hexadecanoate + CoA [RHEA:38175]
  2-(9Z-octadecenoyl)-glycerol + (9Z)-octadecenoyl-CoA = 1,2-di-(9Z-octadecenoyl)-sn-glycerol + CoA [RHEA:37911]
  1-(9Z-octadecenoyl)-glycerol + (9Z)-octadecenoyl-CoA = 1,2-di-(9Z-octadecenoyl)-glycerol + CoA [RHEA:37915]
  1,2-di-(9Z-octadecenoyl)-sn-glycerol + (9Z)-octadecenoyl-CoA = 1,2,3-tri-(9Z-octadecenoyl)-glycerol + CoA [RHEA:38219]
  2,3-di-(9Z)-octadecenoyl-sn-glycerol + (9Z)-octadecenoyl-CoA = 1,2,3-tri-(9Z-octadecenoyl)-glycerol + CoA [RHEA:38439]
  1-octadecanoyl-2-(5Z,8Z,11Z,14Z-eicosatetraenoyl)-sn-glycerol + (9Z)-octadecenoyl-CoA = 1-octadecanoyl-2-(5Z,8Z,11Z,14Z)-eicosatetraenoyl-3-(9Z)-octadecenoyl-sn-glycerol + CoA [RHEA:38307]
  1,2-di-(9Z-octadecenoyl)-sn-glycerol + hexadecanoyl-CoA = 1,2-di-(9Z)-octadecenoyl-3-hexadecanoyl-sn-glycerol + CoA [RHEA:38163]
Member: diacylglycerol O-acyltransferase (EC 2.3.1.20); retinol O-fatty-acyltransferase (EC 2.3.1.76). Genes: dgat1b (A0A6P8FXF5)
  1,2-di-(9Z-octadecenoyl)-glycerol + (9Z)-octadecenoate + H(+) = 1,2,3-tri-(9Z-octadecenoyl)-glycerol + H2O [RHEA:38379]
  1,2-di-(9Z-octadecenoyl)-sn-glycerol + hexadecanoyl-CoA = 1,2-di-(9Z)-octadecenoyl-3-hexadecanoyl-sn-glycerol + CoA [RHEA:38163]
  an acyl-CoA + a 1,2-diacyl-sn-glycerol = a triacyl-sn-glycerol + CoA [RHEA:10868]
  1-O-(9Z-octadecenyl)-glycerol + (9Z)-octadecenoyl-CoA = 1-O-(9Z-octadecyl)-3-(9Z-octadecenoyl)-glycerol + CoA [RHEA:55340]
  2-(9Z-octadecenoyl)-glycerol + (9Z)-octadecenoyl-CoA = 1,2-di-(9Z-octadecenoyl)-sn-glycerol + CoA [RHEA:37911]
  1-(9Z-octadecenoyl)-glycerol + (9Z)-octadecenoyl-CoA = 1,2-di-(9Z-octadecenoyl)-glycerol + CoA [RHEA:37915]
  1-octadecanoyl-2-(5Z,8Z,11Z,14Z-eicosatetraenoyl)-sn-glycerol + (9Z)-octadecenoyl-CoA = 1-octadecanoyl-2-(5Z,8Z,11Z,14Z)-eicosatetraenoyl-3-(9Z)-octadecenoyl-sn-glycerol + CoA [RHEA:38307]
  2,3-di-(9Z)-octadecenoyl-sn-glycerol + (9Z)-octadecenoyl-CoA = 1,2,3-tri-(9Z-octadecenoyl)-glycerol + CoA [RHEA:38439]
  1-O-(9Z-octadecyl)-3-(9Z-octadecenoyl)-glycerol + (9Z)-octadecenoyl-CoA = 1-O-(9Z-octadecenyl)-2,3-di-(9Z-octadecenoyl)glycerol + CoA [RHEA:55344]
  1,3-di-(9Z-octadecenoyl)-glycerol + (9Z)-octadecenoyl-CoA = 1,2,3-tri-(9Z-octadecenoyl)-glycerol + CoA [RHEA:38435]
  2-(9Z-octadecenoyl)-glycerol + hexadecanoyl-CoA = 1-hexadecanoyl-2-(9Z-octadecenoyl)-sn-glycerol + CoA [RHEA:38071]
  13-cis-retinol + hexadecanoyl-CoA = 13-cis-retinyl hexadecanoate + CoA [RHEA:55296]
  hexadecane-1,2-diol + 2 hexadecanoyl-CoA = 1,2-O,O-dihexadecanoyl-1,2-hexadecanediol + 2 CoA [RHEA:38211]
  hexadecan-1-ol + hexadecanoyl-CoA = hexadecyl hexadecanoate + CoA [RHEA:38167]
  all-trans-retinol + hexadecanoyl-CoA = all-trans-retinyl hexadecanoate + CoA [RHEA:38175]
  all-trans-retinol + an acyl-CoA = an all-trans-retinyl ester + CoA [RHEA:11488]
  hexadecane-1,2-diol + hexadecanoyl-CoA = 2-hydroxyhexadecyl hexadecanoate + CoA [RHEA:38171]
  1,2-di-(9Z-octadecenoyl)-sn-glycerol + (9Z)-octadecenoyl-CoA = 1,2,3-tri-(9Z-octadecenoyl)-glycerol + CoA [RHEA:38219]
Member: diacylglycerol kinase (ATP) (EC 2.7.1.107). Genes: dgkh (A0A6P3VMQ3), LOC105909302 (A0A6P8FRC1), si:dkey-172j4.3 (A0A6P8GTS5), LOC105911428 (A0A6P8GUX0)
  1,2-di-(9Z-octadecenoyl)-sn-glycerol + ATP = 1,2-di-(9Z-octadecenoyl)-sn-glycero-3-phosphate + ADP + H(+) [RHEA:40327]
  a 1,2-diacyl-sn-glycerol + ATP = a 1,2-diacyl-sn-glycero-3-phosphate + ADP + H(+) [RHEA:10272]
Member: diacylglycerol kinase (ATP) (EC 2.7.1.107). Genes: dgkzb (A0A6P8EWH7), dgki (A0A6P8GJ31)
  1,2-di-(9Z-octadecenoyl)-sn-glycerol + ATP = 1,2-di-(9Z-octadecenoyl)-sn-glycero-3-phosphate + ADP + H(+) [RHEA:40327]
  a 1,2-diacyl-sn-glycerol + ATP = a 1,2-diacyl-sn-glycero-3-phosphate + ADP + H(+) [RHEA:10272]
  1-octadecanoyl-2-(5Z,8Z,11Z,14Z-eicosatetraenoyl)-sn-glycerol + ATP = 1-octadecanoyl-2-(5Z,8Z,11Z,14Z-eicosatetraenoyl)-sn-glycero-3-phosphate + ADP + H(+) [RHEA:40323]
Member: diacylglycerol kinase (ATP) (EC 2.7.1.107). Genes: dgkab (A0A6P3VU13)
  1,2-di-(9Z-octadecenoyl)-sn-glycerol + ATP = 1,2-di-(9Z-octadecenoyl)-sn-glycero-3-phosphate + ADP + H(+) [RHEA:40327]
  a 1,2-diacyl-sn-glycerol + ATP = a 1,2-diacyl-sn-glycero-3-phosphate + ADP + H(+) [RHEA:10272]
  1-octadecanoyl-2-(5Z,8Z,11Z,14Z-eicosatetraenoyl)-sn-glycerol + ATP = 1-octadecanoyl-2-(5Z,8Z,11Z,14Z-eicosatetraenoyl)-sn-glycero-3-phosphate + ADP + H(+) [RHEA:40323]
  1,2-didecanoyl-sn-glycerol + ATP = 1,2-didecanoyl-sn-glycero-3-phosphate + ADP + H(+) [RHEA:43428]
Member: diacylglycerol kinase (ATP) (EC 2.7.1.107); alkylglycerol kinase (EC 2.7.1.93). Genes: dgkza (A0A6P8FP95)
  1,2-di-(9Z-octadecenoyl)-sn-glycerol + ATP = 1,2-di-(9Z-octadecenoyl)-sn-glycero-3-phosphate + ADP + H(+) [RHEA:40327]
  a 1,2-diacyl-sn-glycerol + ATP = a 1,2-diacyl-sn-glycero-3-phosphate + ADP + H(+) [RHEA:10272]
  1-octadecanoyl-2-(5Z,8Z,11Z,14Z-eicosatetraenoyl)-sn-glycerol + ATP = 1-octadecanoyl-2-(5Z,8Z,11Z,14Z-eicosatetraenoyl)-sn-glycero-3-phosphate + ADP + H(+) [RHEA:40323]
  1,2-didecanoyl-sn-glycerol + ATP = 1,2-didecanoyl-sn-glycero-3-phosphate + ADP + H(+) [RHEA:43428]
  a 1-O-alkyl-sn-glycerol + ATP = a 1-O-alkyl-sn-glycero-3-phosphate + ADP + H(+) [RHEA:16937]
  1-O-alkyl-2-acyl-sn-glycerol + ATP = 1-O-alkyl-2-acyl-sn-glycero-3-phosphate + ADP + H(+) [RHEA:44072]
  1-O-hexadecyl-sn-glycerol + ATP = 1-O-hexadecyl-sn-glycero-3-phosphate + ADP + H(+) [RHEA:41672]
  1-O-hexadecyl-2-acetyl-sn-glycerol + ATP = 1-O-hexadecyl-2-acetyl-sn-glycero-3-phosphate + ADP + H(+) [RHEA:41676]
  1-O-hexadecyl-2-(5Z,8Z,11Z,14Z-eicosatetraenoyl)-sn-glycerol + ATP = 1-O-hexadecyl-2-(5Z,8Z,11Z,14Z-eicosatetraenoyl)-sn-glycero-3-phosphate + ADP + H(+) [RHEA:40403]
  1-hexadecanoyl-2-(9Z-octadecenoyl)-sn-glycerol + ATP = 1-hexadecanoyl-2-(9Z-octadecenoyl)-sn-glycero-3-phosphate + ADP + H(+) [RHEA:43416]
  1-O-hexadecyl-2-(9Z-octadecenoyl)-sn-glycerol + ATP = 1-O-hexadecyl-2-(9Z-octadecenoyl)-sn-glycero-3-phosphate + ADP + H(+) [RHEA:40407]
  1-hexadecanoyl-2-(5Z,8Z,11Z,14Z-eicosatetraenoyl)-sn-glycerol + ATP = 1-hexadecanoyl-2-(5Z,8Z,11Z,14Z-eicosatetraenoyl)-sn-glycero-3-phosphate + ADP + H(+) [RHEA:40335]
  1-eicosanoyl-2-(5Z,8Z,11Z,14Z)-eicosatetraenoyl-sn-glycerol + ATP = 1-eicosanoyl-2-(5Z,8Z,11Z,14Z)-eicosatetraenoyl-sn-glycero-3-phosphate + ADP + H(+) [RHEA:40331]
  1,2-di-(5Z,8Z,11Z,14Z)-eicosatetraenoyl-sn-glycerol + ATP = 1,2-di-(5Z,8Z,11Z,14Z)-eicosatetraenoyl-sn-glycero-3-phosphate + ADP + H(+) [RHEA:40351]
  1-octadecanoyl-2-(9Z-octadecenoyl)-sn-glycerol + ATP = 1-octadecanoyl-2-(9Z-octadecenoyl)-sn-glycero-3-phosphate + ADP + H(+) [RHEA:43424]
  1-octadecanoyl-2-(4Z,7Z,10Z,13Z,16Z,19Z-docosahexaenoyl)-sn-glycerol + ATP = 1-octadecanoyl-2-(4Z,7Z,10Z,13Z,16Z,19Z-docosahexaenoyl)-sn-glycero-3-phosphate + ADP + H(+) [RHEA:40359]
  1,2-ditetradecanoyl-sn-glycerol + ATP = 1,2-ditetradecanoyl-sn-glycero-3-phosphate + ADP + H(+) [RHEA:43444]
  1-(9Z-octadecenoyl)-2-hexadecanoyl-sn-glycerol + ATP = 1-(9Z)-octadecenoyl-2-hexadecanoyl-sn-glycero-3-phosphate + ADP + H(+) [RHEA:43420]
Member: diacylglycerol kinase (ATP) (EC 2.7.1.107); alkylglycerol kinase (EC 2.7.1.93). Genes: dgkza (A0A6P8FQH9)
  1,2-di-(9Z-octadecenoyl)-sn-glycerol + ATP = 1,2-di-(9Z-octadecenoyl)-sn-glycero-3-phosphate + ADP + H(+) [RHEA:40327]
  a 1,2-diacyl-sn-glycerol + ATP = a 1,2-diacyl-sn-glycero-3-phosphate + ADP + H(+) [RHEA:10272]
  1-octadecanoyl-2-(5Z,8Z,11Z,14Z-eicosatetraenoyl)-sn-glycerol + ATP = 1-octadecanoyl-2-(5Z,8Z,11Z,14Z-eicosatetraenoyl)-sn-glycero-3-phosphate + ADP + H(+) [RHEA:40323]
  1,2-didecanoyl-sn-glycerol + ATP = 1,2-didecanoyl-sn-glycero-3-phosphate + ADP + H(+) [RHEA:43428]
  a 1-O-alkyl-sn-glycerol + ATP = a 1-O-alkyl-sn-glycero-3-phosphate + ADP + H(+) [RHEA:16937]
  1-O-alkyl-2-acyl-sn-glycerol + ATP = 1-O-alkyl-2-acyl-sn-glycero-3-phosphate + ADP + H(+) [RHEA:44072]
  1-O-hexadecyl-2-acetyl-sn-glycerol + ATP = 1-O-hexadecyl-2-acetyl-sn-glycero-3-phosphate + ADP + H(+) [RHEA:41676]
  1-O-hexadecyl-sn-glycerol + ATP = 1-O-hexadecyl-sn-glycero-3-phosphate + ADP + H(+) [RHEA:41672]
  1-O-hexadecyl-2-(5Z,8Z,11Z,14Z-eicosatetraenoyl)-sn-glycerol + ATP = 1-O-hexadecyl-2-(5Z,8Z,11Z,14Z-eicosatetraenoyl)-sn-glycero-3-phosphate + ADP + H(+) [RHEA:40403]
  1-hexadecanoyl-2-(9Z-octadecenoyl)-sn-glycerol + ATP = 1-hexadecanoyl-2-(9Z-octadecenoyl)-sn-glycero-3-phosphate + ADP + H(+) [RHEA:43416]
  1-O-hexadecyl-2-(9Z-octadecenoyl)-sn-glycerol + ATP = 1-O-hexadecyl-2-(9Z-octadecenoyl)-sn-glycero-3-phosphate + ADP + H(+) [RHEA:40407]
  1-hexadecanoyl-2-(5Z,8Z,11Z,14Z-eicosatetraenoyl)-sn-glycerol + ATP = 1-hexadecanoyl-2-(5Z,8Z,11Z,14Z-eicosatetraenoyl)-sn-glycero-3-phosphate + ADP + H(+) [RHEA:40335]
  1,2-di-(5Z,8Z,11Z,14Z)-eicosatetraenoyl-sn-glycerol + ATP = 1,2-di-(5Z,8Z,11Z,14Z)-eicosatetraenoyl-sn-glycero-3-phosphate + ADP + H(+) [RHEA:40351]
  1-eicosanoyl-2-(5Z,8Z,11Z,14Z)-eicosatetraenoyl-sn-glycerol + ATP = 1-eicosanoyl-2-(5Z,8Z,11Z,14Z)-eicosatetraenoyl-sn-glycero-3-phosphate + ADP + H(+) [RHEA:40331]
  1-(9Z-octadecenoyl)-2-hexadecanoyl-sn-glycerol + ATP = 1-(9Z)-octadecenoyl-2-hexadecanoyl-sn-glycero-3-phosphate + ADP + H(+) [RHEA:43420]
  1-octadecanoyl-2-(9Z-octadecenoyl)-sn-glycerol + ATP = 1-octadecanoyl-2-(9Z-octadecenoyl)-sn-glycero-3-phosphate + ADP + H(+) [RHEA:43424]
  1,2-ditetradecanoyl-sn-glycerol + ATP = 1,2-ditetradecanoyl-sn-glycero-3-phosphate + ADP + H(+) [RHEA:43444]
  1-octadecanoyl-2-(4Z,7Z,10Z,13Z,16Z,19Z-docosahexaenoyl)-sn-glycerol + ATP = 1-octadecanoyl-2-(4Z,7Z,10Z,13Z,16Z,19Z-docosahexaenoyl)-sn-glycero-3-phosphate + ADP + H(+) [RHEA:40359]
Member: diacylglycerol kinase (ATP) (EC 2.7.1.107); alkylglycerol kinase (EC 2.7.1.93). Genes: dgkza (A0A6P8FPA5)
  1,2-di-(9Z-octadecenoyl)-sn-glycerol + ATP = 1,2-di-(9Z-octadecenoyl)-sn-glycero-3-phosphate + ADP + H(+) [RHEA:40327]
  a 1,2-diacyl-sn-glycerol + ATP = a 1,2-diacyl-sn-glycero-3-phosphate + ADP + H(+) [RHEA:10272]
  1-octadecanoyl-2-(5Z,8Z,11Z,14Z-eicosatetraenoyl)-sn-glycerol + ATP = 1-octadecanoyl-2-(5Z,8Z,11Z,14Z-eicosatetraenoyl)-sn-glycero-3-phosphate + ADP + H(+) [RHEA:40323]
  1,2-didecanoyl-sn-glycerol + ATP = 1,2-didecanoyl-sn-glycero-3-phosphate + ADP + H(+) [RHEA:43428]
  1-O-hexadecyl-sn-glycerol + ATP = 1-O-hexadecyl-sn-glycero-3-phosphate + ADP + H(+) [RHEA:41672]
  a 1-O-alkyl-sn-glycerol + ATP = a 1-O-alkyl-sn-glycero-3-phosphate + ADP + H(+) [RHEA:16937]
  1-O-hexadecyl-2-acetyl-sn-glycerol + ATP = 1-O-hexadecyl-2-acetyl-sn-glycero-3-phosphate + ADP + H(+) [RHEA:41676]
  1-O-alkyl-2-acyl-sn-glycerol + ATP = 1-O-alkyl-2-acyl-sn-glycero-3-phosphate + ADP + H(+) [RHEA:44072]
  1-O-hexadecyl-2-(9Z-octadecenoyl)-sn-glycerol + ATP = 1-O-hexadecyl-2-(9Z-octadecenoyl)-sn-glycero-3-phosphate + ADP + H(+) [RHEA:40407]
  1-O-hexadecyl-2-(5Z,8Z,11Z,14Z-eicosatetraenoyl)-sn-glycerol + ATP = 1-O-hexadecyl-2-(5Z,8Z,11Z,14Z-eicosatetraenoyl)-sn-glycero-3-phosphate + ADP + H(+) [RHEA:40403]
  1-hexadecanoyl-2-(9Z-octadecenoyl)-sn-glycerol + ATP = 1-hexadecanoyl-2-(9Z-octadecenoyl)-sn-glycero-3-phosphate + ADP + H(+) [RHEA:43416]
  1,2-di-(5Z,8Z,11Z,14Z)-eicosatetraenoyl-sn-glycerol + ATP = 1,2-di-(5Z,8Z,11Z,14Z)-eicosatetraenoyl-sn-glycero-3-phosphate + ADP + H(+) [RHEA:40351]
  1-eicosanoyl-2-(5Z,8Z,11Z,14Z)-eicosatetraenoyl-sn-glycerol + ATP = 1-eicosanoyl-2-(5Z,8Z,11Z,14Z)-eicosatetraenoyl-sn-glycero-3-phosphate + ADP + H(+) [RHEA:40331]
  1-hexadecanoyl-2-(5Z,8Z,11Z,14Z-eicosatetraenoyl)-sn-glycerol + ATP = 1-hexadecanoyl-2-(5Z,8Z,11Z,14Z-eicosatetraenoyl)-sn-glycero-3-phosphate + ADP + H(+) [RHEA:40335]
  1,2-ditetradecanoyl-sn-glycerol + ATP = 1,2-ditetradecanoyl-sn-glycero-3-phosphate + ADP + H(+) [RHEA:43444]
  1-(9Z-octadecenoyl)-2-hexadecanoyl-sn-glycerol + ATP = 1-(9Z)-octadecenoyl-2-hexadecanoyl-sn-glycero-3-phosphate + ADP + H(+) [RHEA:43420]
  1-octadecanoyl-2-(9Z-octadecenoyl)-sn-glycerol + ATP = 1-octadecanoyl-2-(9Z-octadecenoyl)-sn-glycero-3-phosphate + ADP + H(+) [RHEA:43424]
  1-octadecanoyl-2-(4Z,7Z,10Z,13Z,16Z,19Z-docosahexaenoyl)-sn-glycerol + ATP = 1-octadecanoyl-2-(4Z,7Z,10Z,13Z,16Z,19Z-docosahexaenoyl)-sn-glycero-3-phosphate + ADP + H(+) [RHEA:40359]
Member: diacylglycerol kinase (ATP) (EC 2.7.1.107); alkylglycerol kinase (EC 2.7.1.93). Genes: dgkza (A0A6P8FA70)
  1,2-di-(9Z-octadecenoyl)-sn-glycerol + ATP = 1,2-di-(9Z-octadecenoyl)-sn-glycero-3-phosphate + ADP + H(+) [RHEA:40327]
  a 1,2-diacyl-sn-glycerol + ATP = a 1,2-diacyl-sn-glycero-3-phosphate + ADP + H(+) [RHEA:10272]
  1-octadecanoyl-2-(5Z,8Z,11Z,14Z-eicosatetraenoyl)-sn-glycerol + ATP = 1-octadecanoyl-2-(5Z,8Z,11Z,14Z-eicosatetraenoyl)-sn-glycero-3-phosphate + ADP + H(+) [RHEA:40323]
  1,2-didecanoyl-sn-glycerol + ATP = 1,2-didecanoyl-sn-glycero-3-phosphate + ADP + H(+) [RHEA:43428]
  1-O-alkyl-2-acyl-sn-glycerol + ATP = 1-O-alkyl-2-acyl-sn-glycero-3-phosphate + ADP + H(+) [RHEA:44072]
  1-O-hexadecyl-2-acetyl-sn-glycerol + ATP = 1-O-hexadecyl-2-acetyl-sn-glycero-3-phosphate + ADP + H(+) [RHEA:41676]
  1-O-hexadecyl-sn-glycerol + ATP = 1-O-hexadecyl-sn-glycero-3-phosphate + ADP + H(+) [RHEA:41672]
  a 1-O-alkyl-sn-glycerol + ATP = a 1-O-alkyl-sn-glycero-3-phosphate + ADP + H(+) [RHEA:16937]
  1-O-hexadecyl-2-(9Z-octadecenoyl)-sn-glycerol + ATP = 1-O-hexadecyl-2-(9Z-octadecenoyl)-sn-glycero-3-phosphate + ADP + H(+) [RHEA:40407]
  1-O-hexadecyl-2-(5Z,8Z,11Z,14Z-eicosatetraenoyl)-sn-glycerol + ATP = 1-O-hexadecyl-2-(5Z,8Z,11Z,14Z-eicosatetraenoyl)-sn-glycero-3-phosphate + ADP + H(+) [RHEA:40403]
  1-hexadecanoyl-2-(9Z-octadecenoyl)-sn-glycerol + ATP = 1-hexadecanoyl-2-(9Z-octadecenoyl)-sn-glycero-3-phosphate + ADP + H(+) [RHEA:43416]
  1-eicosanoyl-2-(5Z,8Z,11Z,14Z)-eicosatetraenoyl-sn-glycerol + ATP = 1-eicosanoyl-2-(5Z,8Z,11Z,14Z)-eicosatetraenoyl-sn-glycero-3-phosphate + ADP + H(+) [RHEA:40331]
  1-hexadecanoyl-2-(5Z,8Z,11Z,14Z-eicosatetraenoyl)-sn-glycerol + ATP = 1-hexadecanoyl-2-(5Z,8Z,11Z,14Z-eicosatetraenoyl)-sn-glycero-3-phosphate + ADP + H(+) [RHEA:40335]
  1,2-di-(5Z,8Z,11Z,14Z)-eicosatetraenoyl-sn-glycerol + ATP = 1,2-di-(5Z,8Z,11Z,14Z)-eicosatetraenoyl-sn-glycero-3-phosphate + ADP + H(+) [RHEA:40351]
  1,2-ditetradecanoyl-sn-glycerol + ATP = 1,2-ditetradecanoyl-sn-glycero-3-phosphate + ADP + H(+) [RHEA:43444]
  1-(9Z-octadecenoyl)-2-hexadecanoyl-sn-glycerol + ATP = 1-(9Z)-octadecenoyl-2-hexadecanoyl-sn-glycero-3-phosphate + ADP + H(+) [RHEA:43420]
  1-octadecanoyl-2-(9Z-octadecenoyl)-sn-glycerol + ATP = 1-octadecanoyl-2-(9Z-octadecenoyl)-sn-glycero-3-phosphate + ADP + H(+) [RHEA:43424]
  1-octadecanoyl-2-(4Z,7Z,10Z,13Z,16Z,19Z-docosahexaenoyl)-sn-glycerol + ATP = 1-octadecanoyl-2-(4Z,7Z,10Z,13Z,16Z,19Z-docosahexaenoyl)-sn-glycero-3-phosphate + ADP + H(+) [RHEA:40359]
Member: diacylglycerol kinase (ATP) (EC 2.7.1.107). Genes: dgke (A0A6P8F4Q6)
  1,2-di-(9Z-octadecenoyl)-sn-glycerol + ATP = 1,2-di-(9Z-octadecenoyl)-sn-glycero-3-phosphate + ADP + H(+) [RHEA:40327]
  a 1,2-diacyl-sn-glycerol + ATP = a 1,2-diacyl-sn-glycero-3-phosphate + ADP + H(+) [RHEA:10272]
  1-octadecanoyl-2-(9Z,12Z)-octadecadienoyl-sn-glycerol + ATP = 1-octadecanoyl-2-(9Z,12Z-octadecadienoyl)-sn-glycero-3-phosphate + ADP + H(+) [RHEA:40339]
  1-hexadecanoyl-2-(5Z,8Z,11Z,14Z-eicosatetraenoyl)-sn-glycerol + ATP = 1-hexadecanoyl-2-(5Z,8Z,11Z,14Z-eicosatetraenoyl)-sn-glycero-3-phosphate + ADP + H(+) [RHEA:40335]
  1,2-di-(5Z,8Z,11Z,14Z)-eicosatetraenoyl-sn-glycerol + ATP = 1,2-di-(5Z,8Z,11Z,14Z)-eicosatetraenoyl-sn-glycero-3-phosphate + ADP + H(+) [RHEA:40351]
  1-eicosanoyl-2-(5Z,8Z,11Z,14Z)-eicosatetraenoyl-sn-glycerol + ATP = 1-eicosanoyl-2-(5Z,8Z,11Z,14Z)-eicosatetraenoyl-sn-glycero-3-phosphate + ADP + H(+) [RHEA:40331]
  1,2-di-(9Z,12Z-octadecadienoyl)-sn-glycerol + ATP = 1,2-di-(9Z,12Z-octadecadienoyl)-sn-glycero-3-phosphate + ADP + H(+) [RHEA:40355]
Member: diacylglycerol kinase (ATP) (EC 2.7.1.107); ceramide kinase (EC 2.7.1.138); acylglycerol kinase (EC 2.7.1.94). Genes: agk (A0A6P3W558)
  1,2-di-(9Z-octadecenoyl)-sn-glycerol + ATP = 1,2-di-(9Z-octadecenoyl)-sn-glycero-3-phosphate + ADP + H(+) [RHEA:40327]
  a 1,2-diacyl-sn-glycerol + ATP = a 1,2-diacyl-sn-glycero-3-phosphate + ADP + H(+) [RHEA:10272]
  1-(9Z-octadecenoyl)-sn-glycerol + ATP = 1-(9Z-octadecenoyl)-sn-glycero-3-phosphate + ADP + H(+) [RHEA:41079]
  a 1-acyl-sn-glycerol + ATP = a 1-acyl-sn-glycero-3-phosphate + ADP + H(+) [RHEA:33747]
  1-(5Z,8Z,11Z,14Z-eicosatetraenoyl)-sn-glycerol + ATP = 1-(5Z,8Z,11Z,14Z-eicosatetraenoyl)-sn-glycero-3-phosphate + ADP + H(+) [RHEA:43328]
  an N-acylsphing-4-enine + ATP = an N-acylsphing-4-enine 1-phosphate + ADP + H(+) [RHEA:17929]
  1-hexadecanoyl-sn-glycerol + ATP = 1-hexadecanoyl-sn-glycero-3-phosphate + ADP + H(+) [RHEA:43308]
  N-(hexanoyl)sphing-4-enine + ATP = N-hexanoylsphing-4-enine 1-phosphate + ADP + H(+) [RHEA:43312]
  2-(5Z,8Z,11Z,14Z-eicosatetraenoyl)-glycerol + ATP = 2-(5Z,8Z,11Z,14Z-eicosatetraenoyl)-sn-glycero-3-phosphate + ADP + H(+) [RHEA:43316]
  a monoacylglycerol + ATP = a monoacyl-sn-glycero-3-phosphate + ADP + H(+) [RHEA:19293]
  a 2-acylglycerol + ATP = a 2-acyl-sn-glycerol 3-phosphate + ADP + H(+) [RHEA:39847]
Other members. Genes: LOC105895647 (A0A6P8F5A0)
